Phosphatidylethanolamine biosynthesis in Lates calcarifer

Class: Phospholipid metabolism. Proteins placed by automatic annotation (unreviewed entries).

Sub-pathway: phosphatidylethanolamine from CDP-diacylglycerol
Step 2 of 2: phosphatidylserine decarboxylase (EC 4.1.1.65). Genes: PISD (A0A4W6CNY8)
  a 1,2-diacyl-sn-glycero-3-phospho-L-serine + H(+) = a 1,2-diacyl-sn-glycero-3-phosphoethanolamine + CO2 [RHEA:20828]

Not placed at a step:
Other members. Genes: PCYT2 (A0A4W6CD12)
